Fatty acid biosynthesis - Chiloscyllium plagiosum (whitespotted bambooshark)
KEGG pathway cpla00061
Organism: Chiloscyllium plagiosum (whitespotted bambooshark) (Eukaryotes > Animals > other Vertebrates > Cartilaginous fishes)
Genes are placed on KEGG's reference pathway by orthology. The organism may not use every step.
Class: Metabolism > Lipid metabolism

Fatty acid biosynthesis, elongation (module M00083, complete in this genome)
Step 1: Acetyl-[acyl-carrier protein] + Malonyl-[acyl-carrier protein] => Acetoacetyl-[acp]. Acetyl-[acyl-carrier protein] + Malonyl-[acyl-carrier protein] <=> Acetoacetyl-[acp] + CO2 + Acyl-carrier protein (R04355, EC 2.3.1.179, 2.3.1.85). Catalysed by fatty acid synthase, animal type: fasn (122562130); 3-oxoacyl-[acyl-carrier-protein] synthase II: oxsm (122549659).
Step 2: Acetoacetyl-[acp] <=> (3R)-3-Hydroxybutanoyl-[acyl-carrier protein]. (3R)-3-Hydroxybutanoyl-[acyl-carrier protein] + NADP+ <=> Acetoacetyl-[acp] + NADPH + H+ (R04533, EC 2.3.1.85). Catalysed by fatty acid synthase, animal type: fasn.
Step 3: (3R)-3-Hydroxybutanoyl-[acyl-carrier protein] <=> But-2-enoyl-[acyl-carrier protein]. (3R)-3-Hydroxybutanoyl-[acyl-carrier protein] <=> But-2-enoyl-[acyl-carrier protein] + H2O (R04428, EC 2.3.1.85, 4.2.1.-). Catalysed by fatty acid synthase, animal type: fasn; 3-hydroxyacyl-thioester dehydratase, animal type: 122559038.
Step 4: But-2-enoyl-[acyl-carrier protein] <=> Butyryl-[acp]. Butyryl-[acp] + NADP+ <=> But-2-enoyl-[acyl-carrier protein] + NADPH + H+ (R04430, EC 2.3.1.85, 1.3.1.-). Catalysed by fatty acid synthase, animal type: fasn; mitochondrial enoyl-[acyl-carrier protein] reductase / trans-2-enoyl-CoA reductase: mecr (122563514).
Step 5: Butyryl-[acp] + Malonyl-[acyl-carrier protein] => 3-Oxohexanoyl-[acp]. Butyryl-[acp] + Malonyl-[acyl-carrier protein] <=> 3-Oxohexanoyl-[acp] + CO2 + Acyl-carrier protein (R04952, EC 2.3.1.179, 2.3.1.85). Catalysed by fatty acid synthase, animal type: fasn; 3-oxoacyl-[acyl-carrier-protein] synthase II: oxsm.
Step 6: 3-Oxohexanoyl-[acp] <=> (3R)-3-Hydroxyhexanoyl-[acyl-carrier protein]. (3R)-3-Hydroxyhexanoyl-[acyl-carrier protein] + NADP+ <=> 3-Oxohexanoyl-[acp] + NADPH + H+ (R04953, EC 2.3.1.85). Catalysed by fatty acid synthase, animal type: fasn.
Step 7: (3R)-3-Hydroxyhexanoyl-[acyl-carrier protein] <=> trans-Hex-2-enoyl-[acp]. (3R)-3-Hydroxyhexanoyl-[acyl-carrier protein] <=> trans-Hex-2-enoyl-[acp] + H2O (R04954, EC 2.3.1.85, 4.2.1.-). Catalysed by fatty acid synthase, animal type: fasn; 3-hydroxyacyl-thioester dehydratase, animal type: 122559038.
Step 8: trans-Hex-2-enoyl-[acp] <=> Hexanoyl-[acp]. Hexanoyl-[acp] + NADP+ <=> trans-Hex-2-enoyl-[acp] + NADPH + H+ (R04956, EC 2.3.1.85, 1.3.1.-). Catalysed by fatty acid synthase, animal type: fasn; mitochondrial enoyl-[acyl-carrier protein] reductase / trans-2-enoyl-CoA reductase: mecr.
Step 9: Hexanoyl-[acp] + Malonyl-[acyl-carrier protein] => 3-Oxooctanoyl-[acp]. Hexanoyl-[acp] + Malonyl-[acyl-carrier protein] <=> 3-Oxooctanoyl-[acp] + CO2 + Acyl-carrier protein (R04957, EC 2.3.1.179, 2.3.1.85). Catalysed by fatty acid synthase, animal type: fasn; 3-oxoacyl-[acyl-carrier-protein] synthase II: oxsm.
Step 10: 3-Oxooctanoyl-[acp] <=> (3R)-3-Hydroxyoctanoyl-[acyl-carrier protein]. (3R)-3-Hydroxyoctanoyl-[acyl-carrier protein] + NADP+ <=> 3-Oxooctanoyl-[acp] + NADPH + H+ (R04536, EC 2.3.1.85). Catalysed by fatty acid synthase, animal type: fasn.
Step 11: (3R)-3-Hydroxyoctanoyl-[acyl-carrier protein] <=> trans-Oct-2-enoyl-[acp]. (3R)-3-Hydroxyoctanoyl-[acyl-carrier protein] <=> trans-Oct-2-enoyl-[acp] + H2O (R04537, EC 2.3.1.85, 4.2.1.-). Catalysed by fatty acid synthase, animal type: fasn; 3-hydroxyacyl-thioester dehydratase, animal type: 122559038.
Step 12: trans-Oct-2-enoyl-[acp] <=> Octanoyl-[acp]. Octanoyl-[acp] + NADP+ <=> trans-Oct-2-enoyl-[acp] + NADPH + H+ (R04959, EC 2.3.1.85, 1.3.1.-). Catalysed by fatty acid synthase, animal type: fasn; mitochondrial enoyl-[acyl-carrier protein] reductase / trans-2-enoyl-CoA reductase: mecr.
Step 13: Octanoyl-[acp] + Malonyl-[acyl-carrier protein] => 3-Oxodecanoyl-[acp]. Octanoyl-[acp] + Malonyl-[acyl-carrier protein] <=> 3-Oxodecanoyl-[acp] + CO2 + Acyl-carrier protein (R04960, EC 2.3.1.179, 2.3.1.85). Catalysed by fatty acid synthase, animal type: fasn; 3-oxoacyl-[acyl-carrier-protein] synthase II: oxsm.
Step 14: 3-Oxodecanoyl-[acp] <=> (3R)-3-Hydroxydecanoyl-[acyl-carrier protein]. (3R)-3-Hydroxydecanoyl-[acyl-carrier protein] + NADP+ <=> 3-Oxodecanoyl-[acp] + NADPH (R04534, EC 2.3.1.85). Catalysed by fatty acid synthase, animal type: fasn.
Step 15: (3R)-3-Hydroxydecanoyl-[acyl-carrier protein] <=> trans-Dec-2-enoyl-[acp]. (3R)-3-Hydroxydecanoyl-[acyl-carrier protein] <=> trans-Dec-2-enoyl-[acp] + H2O (R04535, EC 2.3.1.85, 4.2.1.-). Catalysed by fatty acid synthase, animal type: fasn; 3-hydroxyacyl-thioester dehydratase, animal type: 122559038.
Step 16: trans-Dec-2-enoyl-[acp] <=> Decanoyl-[acp]. Decanoyl-[acp] + NADP+ <=> trans-Dec-2-enoyl-[acp] + NADPH + H+ (R04962, EC 2.3.1.85, 1.3.1.-). Catalysed by fatty acid synthase, animal type: fasn; mitochondrial enoyl-[acyl-carrier protein] reductase / trans-2-enoyl-CoA reductase: mecr.
Step 17: Decanoyl-[acp] + Malonyl-[acyl-carrier protein] => 3-Oxododecanoyl-[acp]. Decanoyl-[acp] + Malonyl-[acyl-carrier protein] <=> 3-Oxododecanoyl-[acp] + CO2 + Acyl-carrier protein (R04963, EC 2.3.1.179, 2.3.1.85). Catalysed by fatty acid synthase, animal type: fasn; 3-oxoacyl-[acyl-carrier-protein] synthase II: oxsm.
Step 18: 3-Oxododecanoyl-[acp] <=> (3R)-3-Hydroxydodecanoyl-[acyl-carrier protein]. (3R)-3-Hydroxydodecanoyl-[acyl-carrier protein] + NADP+ <=> 3-Oxododecanoyl-[acp] + NADPH + H+ (R04964, EC 2.3.1.85). Catalysed by fatty acid synthase, animal type: fasn.
Step 19: (3R)-3-Hydroxydodecanoyl-[acyl-carrier protein] <=> trans-Dodec-2-enoyl-[acp]. (3R)-3-Hydroxydodecanoyl-[acyl-carrier protein] <=> trans-Dodec-2-enoyl-[acp] + H2O (R04965, EC 2.3.1.85, 4.2.1.-). Catalysed by fatty acid synthase, animal type: fasn; 3-hydroxyacyl-thioester dehydratase, animal type: 122559038.
Step 20: trans-Dodec-2-enoyl-[acp] <=> Dodecanoyl-[acyl-carrier protein]. Dodecanoyl-[acyl-carrier protein] + NADP+ <=> trans-Dodec-2-enoyl-[acp] + NADPH + H+ (R04725, EC 2.3.1.85, 1.3.1.-). Catalysed by fatty acid synthase, animal type: fasn; mitochondrial enoyl-[acyl-carrier protein] reductase / trans-2-enoyl-CoA reductase: mecr.
Step 21: Dodecanoyl-[acyl-carrier protein] + Malonyl-[acyl-carrier protein] => 3-Oxotetradecanoyl-[acp]. Dodecanoyl-[acyl-carrier protein] + Malonyl-[acyl-carrier protein] <=> 3-Oxotetradecanoyl-[acp] + CO2 + Acyl-carrier protein (R04726, EC 2.3.1.179, 2.3.1.85). Catalysed by fatty acid synthase, animal type: fasn; 3-oxoacyl-[acyl-carrier-protein] synthase II: oxsm.
Step 22: 3-Oxotetradecanoyl-[acp] <=> (3R)-3-Hydroxytetradecanoyl-[acyl-carrier protein]. (3R)-3-Hydroxytetradecanoyl-[acyl-carrier protein] + NADP+ <=> 3-Oxotetradecanoyl-[acp] + NADPH + H+ (R04566, EC 2.3.1.85). Catalysed by fatty acid synthase, animal type: fasn.
Step 23: (3R)-3-Hydroxytetradecanoyl-[acyl-carrier protein] <=> trans-Tetradec-2-enoyl-[acp]. (3R)-3-Hydroxytetradecanoyl-[acyl-carrier protein] <=> trans-Tetradec-2-enoyl-[acp] + H2O (R04568, EC 2.3.1.85, 4.2.1.-). Catalysed by fatty acid synthase, animal type: fasn; 3-hydroxyacyl-thioester dehydratase, animal type: 122559038.
Step 24: trans-Tetradec-2-enoyl-[acp] <=> Tetradecanoyl-[acp]. Tetradecanoyl-[acp] + NADP+ <=> trans-Tetradec-2-enoyl-[acp] + NADPH + H+ (R04967, EC 2.3.1.85, 1.3.1.-). Catalysed by fatty acid synthase, animal type: fasn; mitochondrial enoyl-[acyl-carrier protein] reductase / trans-2-enoyl-CoA reductase: mecr.
Step 25: Tetradecanoyl-[acp] + Malonyl-[acyl-carrier protein] => 3-Oxohexadecanoyl-[acp]. Tetradecanoyl-[acp] + Malonyl-[acyl-carrier protein] <=> 3-Oxohexadecanoyl-[acp] + CO2 + Acyl-carrier protein (R04968, EC 2.3.1.179, 2.3.1.85). Catalysed by fatty acid synthase, animal type: fasn; 3-oxoacyl-[acyl-carrier-protein] synthase II: oxsm.
Step 26: 3-Oxohexadecanoyl-[acp] <=> (3R)-3-Hydroxypalmitoyl-[acyl-carrier protein]. (3R)-3-Hydroxypalmitoyl-[acyl-carrier protein] + NADP+ <=> 3-Oxohexadecanoyl-[acp] + NADPH + H+ (R04543, EC 2.3.1.85). Catalysed by fatty acid synthase, animal type: fasn.
Step 27: (3R)-3-Hydroxypalmitoyl-[acyl-carrier protein] <=> trans-Hexadec-2-enoyl-[acp]. (3R)-3-Hydroxypalmitoyl-[acyl-carrier protein] <=> trans-Hexadec-2-enoyl-[acp] + H2O (R04544, EC 2.3.1.85, 4.2.1.-). Catalysed by fatty acid synthase, animal type: fasn; 3-hydroxyacyl-thioester dehydratase, animal type: 122559038.
Step 28: trans-Hexadec-2-enoyl-[acp] <=> Hexadecanoyl-[acp]. Hexadecanoyl-[acp] + NADP+ <=> trans-Hexadec-2-enoyl-[acp] + NADPH + H+ (R04970, EC 2.3.1.85, 1.3.1.-). Catalysed by fatty acid synthase, animal type: fasn; mitochondrial enoyl-[acyl-carrier protein] reductase / trans-2-enoyl-CoA reductase: mecr.

Fatty acid biosynthesis, initiation (module M00082, complete in this genome)
Step 1: Acetyl-CoA <=> Malonyl-CoA. ATP + Acetyl-CoA + HCO3- <=> ADP + Orthophosphate + Malonyl-CoA (R00742, EC 6.4.1.2). Catalysed by acetyl-CoA carboxylase / biotin carboxylase 2: acacb (122562396); acetyl-CoA carboxylase / biotin carboxylase 1: acaca (122564020).
Step 2: Malonyl-CoA => Malonyl-[acyl-carrier protein]. Malonyl-CoA + Acyl-carrier protein <=> CoA + Malonyl-[acyl-carrier protein] (R01626, EC 2.3.1.39, 2.3.1.85). Catalysed by [acyl-carrier-protein] S-malonyltransferase: mcat (122559620); fatty acid synthase, animal type: fasn.
Step 3: From the substrate of step 1: Acetyl-CoA => Acetyl-[acyl-carrier protein]. Acetyl-CoA + Acyl-carrier protein <=> CoA + Acetyl-[acyl-carrier protein] (R01624, EC 2.3.1.85). Catalysed by fatty acid synthase, animal type: fasn.
Step 4: Acetyl-[acyl-carrier protein] + Malonyl-[acyl-carrier protein] => Acetoacetyl-[acp]. Reaction R04355 (fasn, oxsm), as in step 1 of module M00083.

Further reactions
* Hexadecanoic acid => Palmitoyl-CoA. ATP + Hexadecanoic acid + CoA <=> AMP + Palmitoyl-CoA + Diphosphate (R01280, EC 6.2.1.3). Catalysed by long-chain-fatty-acid---CoA ligase: acsl5 (122561193), acsl3a (122555853), 122556574, acsl4a (122557347), acsl1a (122557779); long-chain-fatty-acid---CoA ligase: 122555430, acsbg2 (122565293).
* Acyl-[acyl-carrier protein] + Malonyl-[acyl-carrier protein] => 3-Oxoacyl-[acyl-carrier protein]. Acyl-[acyl-carrier protein] + Malonyl-[acyl-carrier protein] <=> 3-Oxoacyl-[acyl-carrier protein] + CO2 + Acyl-carrier protein (R02768, EC 2.3.1.179). Catalysed by 3-oxoacyl-[acyl-carrier-protein] synthase II: oxsm.
* (3R)-3-Hydroxyacyl-[acyl-carrier protein] <=> trans-2,3-Dehydroacyl-[acyl-carrier protein]. (3R)-3-Hydroxyacyl-[acyl-carrier protein] <=> trans-2,3-Dehydroacyl-[acyl-carrier protein] + H2O (R10208, EC 4.2.1.-). Catalysed by 3-hydroxyacyl-thioester dehydratase, animal type: 122559038.
* trans-2,3-Dehydroacyl-[acyl-carrier protein] <=> Acyl-[acyl-carrier protein]. Acyl-[acyl-carrier protein] + NADP+ <=> trans-2,3-Dehydroacyl-[acyl-carrier protein] + NADPH + H+ (R01404, EC 1.3.1.-). Catalysed by fatty acid synthase, animal type: fasn; mitochondrial enoyl-[acyl-carrier protein] reductase / trans-2-enoyl-CoA reductase: mecr.
* Hexadecanoyl-[acp] + Malonyl-[acyl-carrier protein] => 3-Oxostearoyl-[acp]. Hexadecanoyl-[acp] + Malonyl-[acyl-carrier protein] <=> 3-Oxostearoyl-[acp] + Acyl-carrier protein + CO2 (R07762, EC 2.3.1.179). Catalysed by 3-oxoacyl-[acyl-carrier-protein] synthase II: oxsm.
* Octanoyl-[acp] => Octanoic acid. Octanoyl-[acp] + H2O <=> Acyl-carrier protein + Octanoic acid (R08157, EC 3.1.2.21). Catalysed by medium-chain acyl-[acyl-carrier-protein] hydrolase: olah (122549991).
* Decanoyl-[acp] => Decanoic acid. Decanoyl-[acp] + H2O <=> Acyl-carrier protein + Decanoic acid (R08158, EC 3.1.2.21). Catalysed by medium-chain acyl-[acyl-carrier-protein] hydrolase: olah.
* Dodecanoyl-[acyl-carrier protein] => Dodecanoic acid. Dodecanoyl-[acyl-carrier protein] + H2O <=> Acyl-carrier protein + Dodecanoic acid (R04014, EC 3.1.2.21). Catalysed by medium-chain acyl-[acyl-carrier-protein] hydrolase: olah.
* Tetradecanoyl-[acp] => Tetradecanoic acid. Tetradecanoyl-[acp] + H2O <=> Acyl-carrier protein + Tetradecanoic acid (R08159, EC 3.1.2.14). Catalysed by fatty acid synthase, animal type: fasn.
* Hexadecanoyl-[acp] => Hexadecanoic acid. Hexadecanoyl-[acp] + H2O <=> Acyl-carrier protein + Hexadecanoic acid (R01706, EC 2.3.1.85). Catalysed by fatty acid synthase, animal type: fasn.
* Malonyl-CoA + Acetyl-CoA => Long-chain fatty acid. Acetyl-CoA + n Malonyl-CoA + 2n NADPH + 2n H+ <=> Long-chain fatty acid + n CO2 + 2n NADP+ + (n+1) CoA + n H2O (R05188, EC 2.3.1.85). Catalysed by fatty acid synthase, animal type: fasn.
* Long-chain fatty acid => Long-chain acyl-CoA. ATP + Long-chain fatty acid + CoA <=> AMP + Diphosphate + Long-chain acyl-CoA (R00390, EC 6.2.1.3). Catalysed by long-chain-fatty-acid---CoA ligase: acsl5, acsl3a, 122556574, acsl4a, acsl1a; long-chain-fatty-acid---CoA ligase: 122555430, acsbg2.
* Malonate => Malonyl-CoA. ATP + Malonate + CoA <=> AMP + Diphosphate + Malonyl-CoA (R12300, EC 6.2.1.76, 6.2.1.-). Catalysed by malonyl-CoA/methylmalonyl-CoA synthetase: acsf3 (122558181).
* Long-chain acyl-[acyl-carrier protein] => Long-chain fatty acid. Long-chain acyl-[acyl-carrier protein] + H2O <=> Acyl-carrier protein + Long-chain fatty acid (R12329, EC 3.1.2.21). Catalysed by medium-chain acyl-[acyl-carrier-protein] hydrolase: olah.

Compounds on the reference map, across all species
Acetyl-CoA; Malonyl-CoA; Palmitoyl-CoA; Acyl-[acyl-carrier protein]; Acyl-carrier protein; Hexadecanoic acid; Malonate; Long-chain fatty acid; 3-Oxoacyl-[acyl-carrier protein]; trans-2,3-Dehydroacyl-[acyl-carrier protein]; (9Z)-Octadecenoic acid; Oleoyl-[acyl-carrier protein]; Malonyl-[acyl-carrier protein]; (3R)-3-Hydroxyacyl-[acyl-carrier protein]; Octadecanoic acid; Decanoic acid; Dodecanoic acid; Long-chain acyl-CoA; Acetyl-[acyl-carrier protein]; Octadecanoyl-[acyl-carrier protein]; cis-Dec-3-enoyl-[acp]; But-2-enoyl-[acyl-carrier protein]; (3R)-3-Hydroxybutanoyl-[acyl-carrier protein]; (3R)-3-Hydroxydecanoyl-[acyl-carrier protein]; (3R)-3-Hydroxyoctanoyl-[acyl-carrier protein]; (3R)-3-Hydroxypalmitoyl-[acyl-carrier protein]; (3R)-3-Hydroxytetradecanoyl-[acyl-carrier protein]; Dodecanoyl-[acyl-carrier protein]; Acetoacetyl-[acp]; Butyryl-[acp]; 3-Oxohexanoyl-[acp]; (3R)-3-Hydroxyhexanoyl-[acyl-carrier protein]; trans-Hex-2-enoyl-[acp]; Hexanoyl-[acp]; 3-Oxooctanoyl-[acp]; trans-Oct-2-enoyl-[acp]; Octanoyl-[acp]; 3-Oxodecanoyl-[acp]; trans-Dec-2-enoyl-[acp]; Decanoyl-[acp]; 3-Oxododecanoyl-[acp]; (3R)-3-Hydroxydodecanoyl-[acyl-carrier protein]; trans-Dodec-2-enoyl-[acp]; 3-Oxotetradecanoyl-[acp]; trans-Tetradec-2-enoyl-[acp]; Tetradecanoyl-[acp]; 3-Oxohexadecanoyl-[acp]; trans-Hexadec-2-enoyl-[acp]; Hexadecanoyl-[acp]; Octanoic acid; Tetradecanoic acid; (9Z)-Hexadecenoic acid; 3-Oxostearoyl-[acp]; (3R)-3-Hydroxyoctadecanoyl-[acyl-carrier protein]; (2E)-Octadecenoyl-[acp]; Hexadecenoyl-[acyl-carrier protein]; Long-chain acyl-[acyl-carrier protein]; n-7 Unsaturated acyl-[acyl-carrier protein]

Modules complete in this genome
* beta-Oxidation, acyl-CoA synthesis (M00086)
* Fatty acid biosynthesis, initiation (M00082)
* Fatty acid biosynthesis, elongation (M00083)

Related pathways
* Citrate cycle (TCA cycle); Fatty acid elongation; Fatty acid degradation; beta-Alanine metabolism; Glycerolipid metabolism; Glycerophospholipid metabolism; Pyruvate metabolism; Lipoic acid metabolism
